Clusters of the STRING functional association network
Organism: Eucalyptus grandis
Each line gives the genes, then the name.

EUGRSUZ_K02708, EUGRSUZ_I01379, EUGRSUZ_E01600, EUGRSUZ_C00169, A0A059CYD2, EUGRSUZ_B01380, A0A059DDU0, A0A059DEN3 -> Mixed, incl. Plant specific eukaryotic initiation factor 4B, and Rhodanese-like domain-containing protein 11-like
EUGRSUZ_L00261, EUGRSUZ_L00633, EUGRSUZ_K02274, EUGRSUZ_J00787, EUGRSUZ_I01027, EUGRSUZ_I01631, EUGRSUZ_H01158, EUGRSUZ_G01765, EUGRSUZ_F02353, EUGRSUZ_F04259, EUGRSUZ_E02954, EUGRSUZ_D00110, EUGRSUZ_D01838, EUGRSUZ_B02312, EUGRSUZ_B04013, EUGRSUZ_A00607, EUGRSUZ_A02100 -> Mixed, incl. Protein import into chloroplast stroma, and Tic22-like
EUGRSUZ_L00633, EUGRSUZ_J00787, EUGRSUZ_I01027, EUGRSUZ_H01158, EUGRSUZ_G01765, EUGRSUZ_D00110, EUGRSUZ_B02312, EUGRSUZ_B04013, EUGRSUZ_A00607, EUGRSUZ_A02100 -> Mixed, incl. Protein TIC110, chloroplastic, and Translocase of chloroplast Toc86/159
EUGRSUZ_H01158, EUGRSUZ_G01765, EUGRSUZ_D00110, EUGRSUZ_B02312, EUGRSUZ_A00607 -> Translocase of chloroplast Toc86/159, and GYF domain 2
EUGRSUZ_J00691, EUGRSUZ_I00143, EUGRSUZ_F02332, EUGRSUZ_E01507, EUGRSUZ_B00382 -> Mixed, incl. Pre-replicative complex, and Polyribonucleotide 5-hydroxyl-kinase Clp1/Grc3
EUGRSUZ_J00982, EUGRSUZ_I01055, EUGRSUZ_I01627, EUGRSUZ_H03651, EUGRSUZ_G02423, EUGRSUZ_F00087, EUGRSUZ_F00303, EUGRSUZ_F00925, EUGRSUZ_F02243, EUGRSUZ_F04426, EUGRSUZ_B01217, EUGRSUZ_B02387 -> Mixed, incl. ACT domain-containing protein ACR1-12, and LIM domain
EUGRSUZ_J00982, EUGRSUZ_I01627, EUGRSUZ_H03651, EUGRSUZ_G02423, EUGRSUZ_B01217, EUGRSUZ_B02387 -> ACT domain-containing protein ACR1-12, and Protein self-association
EUGRSUZ_K01219, EUGRSUZ_K01289, EUGRSUZ_K01151, EUGRSUZ_K02434, EUGRSUZ_J00106, EUGRSUZ_J01729, EUGRSUZ_J02653, EUGRSUZ_J02655, EUGRSUZ_J03117, EUGRSUZ_I00317, EUGRSUZ_I00316, EUGRSUZ_I01633, EUGRSUZ_I01998, EUGRSUZ_I01927, EUGRSUZ_H03349, EUGRSUZ_H04135, EUGRSUZ_H05003, EUGRSUZ_G00268, EUGRSUZ_G00258, EUGRSUZ_G02459, EUGRSUZ_G02535, EUGRSUZ_G02420, EUGRSUZ_G02469, EUGRSUZ_G03145, EUGRSUZ_F00187, EUGRSUZ_F00092, EUGRSUZ_F00621, EUGRSUZ_F00740, EUGRSUZ_F02621, EUGRSUZ_F02618, EUGRSUZ_F03522, EUGRSUZ_F03955, EUGRSUZ_F04317, EUGRSUZ_E00096, EUGRSUZ_E01617, EUGRSUZ_E01622, EUGRSUZ_E01620, EUGRSUZ_E01625, EUGRSUZ_E01615, EUGRSUZ_E01621, EUGRSUZ_E03359, EUGRSUZ_D00336, EUGRSUZ_D01811, EUGRSUZ_D01809, EUGRSUZ_D02326, EUGRSUZ_D02359, EUGRSUZ_C00675, EUGRSUZ_C02659, EUGRSUZ_C02660, EUGRSUZ_C04011, EUGRSUZ_B00640, EUGRSUZ_B03165, EUGRSUZ_A00721, EUGRSUZ_A01001, EUGRSUZ_A01990 -> DNA binding domain, and Major pollen allergen Lol pI
EUGRSUZ_K01289, EUGRSUZ_K01151, EUGRSUZ_K02434, EUGRSUZ_J00106, EUGRSUZ_J01729, EUGRSUZ_J02655, EUGRSUZ_J03117, EUGRSUZ_I00317, EUGRSUZ_I00316, EUGRSUZ_I01998, EUGRSUZ_I01927, EUGRSUZ_H04135, EUGRSUZ_H05003, EUGRSUZ_G00258, EUGRSUZ_G02459, EUGRSUZ_G02420, EUGRSUZ_G02469, EUGRSUZ_G03145, EUGRSUZ_F00187, EUGRSUZ_F00092, EUGRSUZ_F00621, EUGRSUZ_F00740, EUGRSUZ_F02621, EUGRSUZ_F02618, EUGRSUZ_F03522, EUGRSUZ_F03955, EUGRSUZ_F04317, EUGRSUZ_E03359, EUGRSUZ_D00336, EUGRSUZ_D02359, EUGRSUZ_C00675, EUGRSUZ_C02659, EUGRSUZ_C04011, EUGRSUZ_B03165, EUGRSUZ_A00721, EUGRSUZ_A01990 -> DNA binding domain, and Expansin
EUGRSUZ_K01289, EUGRSUZ_K01151, EUGRSUZ_K02434, EUGRSUZ_J00106, EUGRSUZ_J01729, EUGRSUZ_J02655, EUGRSUZ_J03117, EUGRSUZ_I00317, EUGRSUZ_I00316, EUGRSUZ_I01998, EUGRSUZ_I01927, EUGRSUZ_H04135, EUGRSUZ_G00258, EUGRSUZ_G02459, EUGRSUZ_G02420, EUGRSUZ_G02469, EUGRSUZ_G03145, EUGRSUZ_F00187, EUGRSUZ_F00092, EUGRSUZ_F00621, EUGRSUZ_F00740, EUGRSUZ_F02621, EUGRSUZ_F02618, EUGRSUZ_F03522, EUGRSUZ_F03955, EUGRSUZ_F04317, EUGRSUZ_E03359, EUGRSUZ_D00336, EUGRSUZ_D02359, EUGRSUZ_C02659, EUGRSUZ_B03165 -> DNA binding domain, and Expansin
EUGRSUZ_K01289, EUGRSUZ_K01151, EUGRSUZ_K02434, EUGRSUZ_J01729, EUGRSUZ_I00317, EUGRSUZ_I01998, EUGRSUZ_I01927, EUGRSUZ_H04135, EUGRSUZ_G00258, EUGRSUZ_G02459, EUGRSUZ_G02420, EUGRSUZ_G02469, EUGRSUZ_F00187, EUGRSUZ_F00092, EUGRSUZ_F00621, EUGRSUZ_F00740, EUGRSUZ_F02621, EUGRSUZ_F02618, EUGRSUZ_F03522, EUGRSUZ_E03359, EUGRSUZ_D00336, EUGRSUZ_B03165 -> DNA binding domain, and Expansin
EUGRSUZ_I00317, EUGRSUZ_I01998, EUGRSUZ_I01927, EUGRSUZ_H04135, EUGRSUZ_G00258, EUGRSUZ_G02420, EUGRSUZ_F00092, EUGRSUZ_F00621, EUGRSUZ_F02621, EUGRSUZ_F02618, EUGRSUZ_F03522, EUGRSUZ_E03359, EUGRSUZ_D00336 -> BSD domain, and DNA binding domain
EUGRSUZ_I01998, EUGRSUZ_I01927, EUGRSUZ_G02420, EUGRSUZ_F00621, EUGRSUZ_F02621 -> BSD domain, and DNA binding domain
EUGRSUZ_K01289, EUGRSUZ_J01729, EUGRSUZ_G02459, EUGRSUZ_G02469, EUGRSUZ_F00187, EUGRSUZ_F00740 -> Mixed, incl. Plant zinc cluster domain, and Regulation of response to water deprivation
EUGRSUZ_J03117, EUGRSUZ_G03145, EUGRSUZ_F03955, EUGRSUZ_F04317, EUGRSUZ_D02359 -> Response to chitin, and Induced systemic resistance, jasmonic acid mediated signaling pathway
EUGRSUZ_L01965, EUGRSUZ_L02379, A0A059AA67, EUGRSUZ_J00331, EUGRSUZ_J01644, EUGRSUZ_D01812 -> Mixed, incl. Regulation of ribosome biogenesis, and rRNA biogenesis protein RRP36
EUGRSUZ_K01219, EUGRSUZ_J02653, EUGRSUZ_I01633, EUGRSUZ_H03349, EUGRSUZ_G00268, EUGRSUZ_G02535, EUGRSUZ_E00096, EUGRSUZ_E01617, EUGRSUZ_E01622, EUGRSUZ_E01620, EUGRSUZ_E01625, EUGRSUZ_E01615, EUGRSUZ_E01621, EUGRSUZ_D01811, EUGRSUZ_D01809, EUGRSUZ_D02326, EUGRSUZ_C02660, EUGRSUZ_B00640, EUGRSUZ_A01001 -> Major pollen allergen Lol pI, and DNA binding domain
EUGRSUZ_I01633, EUGRSUZ_G00268, EUGRSUZ_G02535, EUGRSUZ_E00096, EUGRSUZ_E01617, EUGRSUZ_E01620, EUGRSUZ_E01625, EUGRSUZ_D01811, EUGRSUZ_D01809, EUGRSUZ_C02660, EUGRSUZ_B00640, EUGRSUZ_A01001 -> Major pollen allergen Lol pI, and DNA binding domain
EUGRSUZ_I01633, EUGRSUZ_G00268, EUGRSUZ_G02535, EUGRSUZ_E01617, EUGRSUZ_D01811, EUGRSUZ_C02660, EUGRSUZ_B00640 -> Mixed, incl. BSD domain, and Major pollen allergen Lol pI
EUGRSUZ_G03144, EUGRSUZ_E00307, EUGRSUZ_E04078, EUGRSUZ_D01307, EUGRSUZ_C01943, EUGRSUZ_B03520 -> Viral genome replication, and DNA binding domain
EUGRSUZ_I00882, EUGRSUZ_I01954, EUGRSUZ_H02495, EUGRSUZ_H04061, EUGRSUZ_E01593, EUGRSUZ_E02783, EUGRSUZ_C00077, EUGRSUZ_B00524, EUGRSUZ_B02355, EUGRSUZ_A00986, EUGRSUZ_A02822 -> Mixed, incl. Zn-cluster domain, and Expansin
EUGRSUZ_I00882, EUGRSUZ_I01954, EUGRSUZ_H04061, EUGRSUZ_E02783, EUGRSUZ_B00524, EUGRSUZ_A02822 -> Mixed, incl. Plant zinc cluster domain, and Expansin
EUGRSUZ_H02495, EUGRSUZ_E01593, EUGRSUZ_C00077, EUGRSUZ_B02355, EUGRSUZ_A00986 -> Zn-cluster domain, and Expansin
EUGRSUZ_J00019, EUGRSUZ_F03048, EUGRSUZ_D00477, EUGRSUZ_A01367, EUGRSUZ_A02197 -> Mixed, incl. Rho termination factor, N-terminal, and Carbohydrate binding module family 20
EUGRSUZ_K01835, EUGRSUZ_H01196, EUGRSUZ_H03593, EUGRSUZ_H03871, EUGRSUZ_G03023, EUGRSUZ_F02796, EUGRSUZ_F02908, EUGRSUZ_E00177, EUGRSUZ_E00179, EUGRSUZ_E04323, EUGRSUZ_D00184, EUGRSUZ_D01873, EUGRSUZ_D02268, EUGRSUZ_C02926, EUGRSUZ_C04221, EUGRSUZ_C04180, EUGRSUZ_B01280, EUGRSUZ_B02591 -> Mixed, incl. RNA-binding protein ZFP36-like, and LIM domain
EUGRSUZ_K01835, EUGRSUZ_G03023, EUGRSUZ_F02796, EUGRSUZ_F02908, EUGRSUZ_E00177, EUGRSUZ_E00179, EUGRSUZ_E04323, EUGRSUZ_D00184, EUGRSUZ_D01873, EUGRSUZ_D02268, EUGRSUZ_C04221, EUGRSUZ_C04180, EUGRSUZ_B02591 -> RNA-binding protein ZFP36-like, and LIM domain
EUGRSUZ_K01835, EUGRSUZ_F02796, EUGRSUZ_F02908, EUGRSUZ_E00177, EUGRSUZ_C04180, EUGRSUZ_B02591 -> RNA-binding protein ZFP36-like, and Expansin
EUGRSUZ_K01055, EUGRSUZ_J01148, EUGRSUZ_G01698, EUGRSUZ_F00122, EUGRSUZ_D02075, EUGRSUZ_C01117 -> Arginine N-methyltransferase activity, and Rubisco LSMT substrate-binding
EUGRSUZ_E00179, EUGRSUZ_E04323, EUGRSUZ_D01873, EUGRSUZ_D02268, EUGRSUZ_C04221 -> LIM domain, and Wax metabolic process
EUGRSUZ_H01196, EUGRSUZ_H03593, EUGRSUZ_H03871, EUGRSUZ_C02926, EUGRSUZ_B01280 -> LOG2-like, modified RING finger, C3HC5-type, and Zinc finger, CCCH-type superfamily
EUGRSUZ_I00635, A0A059B0T4, EUGRSUZ_F01783, EUGRSUZ_F03947, EUGRSUZ_B00694 -> Receptor serine/threonine kinase binding, and Ethylene-activated signaling pathway
EUGRSUZ_K00060, EUGRSUZ_K01247, EUGRSUZ_K01639, EUGRSUZ_K02077, EUGRSUZ_K03513, EUGRSUZ_K03266, EUGRSUZ_J00801, EUGRSUZ_J00631, EUGRSUZ_J02086, EUGRSUZ_I00420, EUGRSUZ_H00821, EUGRSUZ_H00822, EUGRSUZ_H00820, EUGRSUZ_H01607, EUGRSUZ_H03088, EUGRSUZ_H03145, EUGRSUZ_H03656, EUGRSUZ_H03657, EUGRSUZ_H03658, EUGRSUZ_H04198, EUGRSUZ_H04435, EUGRSUZ_H04259, EUGRSUZ_H04693, EUGRSUZ_H04632, EUGRSUZ_H04694, EUGRSUZ_G02632, EUGRSUZ_G02868, EUGRSUZ_G03141, EUGRSUZ_F03077, EUGRSUZ_F03386, EUGRSUZ_F03875, EUGRSUZ_F03686, EUGRSUZ_F03797, EUGRSUZ_F04315, EUGRSUZ_C00012, EUGRSUZ_C00380, EUGRSUZ_C01148, EUGRSUZ_C00954, EUGRSUZ_C01334, EUGRSUZ_C01744, EUGRSUZ_C01524, EUGRSUZ_C02019, EUGRSUZ_C03045, EUGRSUZ_C02778, A0A059CU94, EUGRSUZ_C03731, A0A059CW16, EUGRSUZ_C04019, EUGRSUZ_B00374, EUGRSUZ_B01218, EUGRSUZ_B02167, EUGRSUZ_B02166, EUGRSUZ_B02165, EUGRSUZ_B02514, EUGRSUZ_B02571, EUGRSUZ_B02664, A0A059D905, EUGRSUZ_B03664, EUGRSUZ_A01042, EUGRSUZ_A01790 -> Phosphoprotein, and Negative regulation of ethylene-activated signaling pathway
EUGRSUZ_K00060, EUGRSUZ_K01639, EUGRSUZ_J00801, EUGRSUZ_H00821, EUGRSUZ_H00822, EUGRSUZ_H00820, EUGRSUZ_H01607, EUGRSUZ_H03656, EUGRSUZ_H03657, EUGRSUZ_H03658, EUGRSUZ_H04198, EUGRSUZ_H04435, EUGRSUZ_H04693, EUGRSUZ_H04632, EUGRSUZ_H04694, EUGRSUZ_G02868, EUGRSUZ_G03141, EUGRSUZ_F03077, EUGRSUZ_F03386, EUGRSUZ_F03875, EUGRSUZ_F03686, EUGRSUZ_F03797, EUGRSUZ_F04315, EUGRSUZ_C00012, EUGRSUZ_C00380, EUGRSUZ_C01148, EUGRSUZ_C02019, A0A059CU94, EUGRSUZ_C03731, A0A059CW16, EUGRSUZ_C04019, EUGRSUZ_B00374, EUGRSUZ_B01218, EUGRSUZ_B02167, EUGRSUZ_B02166, EUGRSUZ_B02165, EUGRSUZ_B02514, EUGRSUZ_B02571, EUGRSUZ_B02664, A0A059D905, EUGRSUZ_A01042, EUGRSUZ_A01790 -> Phosphoprotein, and Signal transduction histidine kinase, phosphotransfer (Hpt) domain
EUGRSUZ_K01639, EUGRSUZ_J00801, EUGRSUZ_H00821, EUGRSUZ_H00822, EUGRSUZ_H00820, EUGRSUZ_H01607, EUGRSUZ_H03656, EUGRSUZ_H03657, EUGRSUZ_H03658, EUGRSUZ_H04198, EUGRSUZ_H04435, EUGRSUZ_H04693, EUGRSUZ_H04632, EUGRSUZ_G02868, EUGRSUZ_F03077, EUGRSUZ_F03875, EUGRSUZ_F03686, EUGRSUZ_F04315, EUGRSUZ_C00012, EUGRSUZ_C00380, EUGRSUZ_C01148, EUGRSUZ_C03731, EUGRSUZ_C04019, EUGRSUZ_B00374, EUGRSUZ_B01218, EUGRSUZ_B02167, EUGRSUZ_B02166, EUGRSUZ_B02165, EUGRSUZ_B02571, EUGRSUZ_B02664, A0A059D905, EUGRSUZ_A01042 -> Phosphoprotein
EUGRSUZ_J00801, EUGRSUZ_H01607, EUGRSUZ_H03656, EUGRSUZ_H03657, EUGRSUZ_H03658, EUGRSUZ_H04435, EUGRSUZ_H04693, EUGRSUZ_H04632, EUGRSUZ_F03077, EUGRSUZ_F03875, EUGRSUZ_C00380, EUGRSUZ_C03731, EUGRSUZ_C04019, EUGRSUZ_B01218, EUGRSUZ_B02167, EUGRSUZ_B02664, A0A059D905, EUGRSUZ_A01042 -> Signal transduction histidine kinase, phosphotransfer (Hpt) domain, and CHASE domain
EUGRSUZ_H01607, EUGRSUZ_H03657, EUGRSUZ_H03658, EUGRSUZ_H04693, EUGRSUZ_H04632, EUGRSUZ_F03077, EUGRSUZ_F03875, EUGRSUZ_C00380, EUGRSUZ_C03731, A0A059D905, EUGRSUZ_A01042 -> Signal transduction histidine kinase, phosphotransfer (Hpt) domain, and CHASE domain
EUGRSUZ_H04693, EUGRSUZ_F03077, EUGRSUZ_F03875, EUGRSUZ_C00380, EUGRSUZ_C03731, EUGRSUZ_A01042 -> Hpt domain, and This domain is found in the extracellular portion of receptor-like proteins - such as serine/threonine kinases and adenylyl cyclases PUBMED:11590000, PUBMED:11590001. Predicted to be a ligand binding domain PUBMED:11590000.
EUGRSUZ_H04435, EUGRSUZ_C04019, EUGRSUZ_B01218, EUGRSUZ_B02167, EUGRSUZ_B02664 -> Histidine Phosphotransfer domain, and Protein histidine phosphatase activity
EUGRSUZ_K01639, EUGRSUZ_H00821, EUGRSUZ_H00822, EUGRSUZ_H00820, EUGRSUZ_G02868, EUGRSUZ_F04315, EUGRSUZ_C00012, EUGRSUZ_C01148, EUGRSUZ_B00374, EUGRSUZ_B02166, EUGRSUZ_B02165 -> Signal transduction response regulator, receiver domain
EUGRSUZ_F04315, EUGRSUZ_C00012, EUGRSUZ_B00374, EUGRSUZ_B02166, EUGRSUZ_B02165 -> Protein histidine phosphatase activity, and Lateral growth
